A KEGG organism pathway
Organism: Microvirgula aerodenitrificans (Prokaryotes > Bacteria > Betaproteobacteria > Microvirgula)
Genes are placed on KEGG's reference pathway by orthology. The organism may not use every step.

Genes
  DAI18_08310: membrane-bound O-acyltransferase family protein [K19294]
  DAI18_16835: MBOAT family protein [K19294]
  DAI18_16825: twin-arginine translocation pathway signal [K19295]
  cysE (DAI18_09495): serine O-acetyltransferase [K00640; EC 2.3.1.30]
  DAI18_12550: serine acetyltransferase [K00640; EC 2.3.1.30]
  cysE (DAI18_05965): serine O-acetyltransferase [K00640; EC 2.3.1.30]

The pathway described above: Exopolysaccharide biosynthesis - Microvirgula aerodenitrificans
KEGG pathway maer00543
Class: Metabolism > Glycan biosynthesis and metabolism
